Organism: Bradyrhizobium nitroreducens. Proteins placed by automatic annotation (unreviewed entries).

Member: tRNA (guanine(46)-N(7))-methyltransferase (EC 2.1.1.33). Genes: trmB (TSA1_23780, A0A2M6UFR3)
  guanosine(46) in tRNA + S-adenosyl-L-methionine = N(7)-methylguanosine(46) in tRNA + S-adenosyl-L-homocysteine [RHEA:42708]

Pathway: N(7)-methylguanine-tRNA biosynthesis (trna modification) in Bradyrhizobium nitroreducens.
